Organism: Mus musculus

Function:
RNA-binding protein that binds to iron-responsive elements (IRES), which are stem-loop structures found in the 5'-UTR of ferritin, and delta aminolevulinic acid synthase mRNAs, and in the 3'-UTR of transferrin receptor mRNA. Binding to the IRE element in ferritin results in the repression of its mRNA translation. Binding of the protein to the transferrin receptor mRNA inhibits the degradation of this otherwise rapidly degraded mRNA (By similarity).

Reactions catalysed:
Citric acid <=> cis-Aconitic acid + Water
cis-Aconitic acid + Water <=> Isocitric acid
Citric acid => Isocitric acid
Carbon dioxide + Oxoglutaric acid => Citric acid

Enzyme or complex: Aconitate hydratase, mitochondrial (Iron-responsive element-binding protein 2, Ireb2, UniProt Q811J3)